MapMan bin: RNA biosynthesis > RNA polymerase II-dependent transcription > transcription co-activation > MEDIATOR complex > other components > component MED26
Species: Zea mays
Database: MapMan bin assignment (MapMan store resource 537)
Identifier: 15.3.4.4.5.2
Parent bin: RNA biosynthesis > RNA polymerase II-dependent transcription > transcription co-activation > MEDIATOR complex > other components

Genes assigned to this bin (3):
- LOC100278816 (putative mediator of RNA polymerase II transcription subunit 26b)
- LOC100382505 (uncharacterized LOC100382505)
- LOC100501416 (uncharacterized LOC100501416)
